EMBL GEMs Sphingomonas panacis DCY99: Glycine and Serine Metabolism
Organism: Sphingomonas panacis DCY99
8 reactions and 10 genes.
The model file names no subsystems; reactions are grouped by the subsystem or pathway that their identifiers have in BiGG, VMH, KEGG or MetaCyc, so a group may be only a fragment of its pathway.

1. D-serine dehydrogenase (DSERDHr)
   NADP+ + D-Serine <=> 2-Aminomalonate semialdehyde + H+ + NADPH  (cytosol)
   Genes: WP_069205228.1

2. L-serine dehydrogenase (LSERDHr), EC 1.1.1.276
   NADP+ + L-Serine <=> 2-Aminomalonate semialdehyde + H+ + NADPH  (cytosol)
   Genes: WP_069205228.1

3. Phosphoglycerate dehydrogenase (PGCD), EC 1.1.1.95
   3-Phospho-D-glycerate + NAD+ => 3-Phosphohydroxypyruvate + H+ + NADH  (cytosol)
   Genes: WP_069203704.1 or WP_069206908.1

4. Phosphoserine transaminase (PSERT), EC 2.6.1.52
   3-Phosphohydroxypyruvate + L-Glutamate => 2-Oxoglutarate + O-Phospho-L-serine  (cytosol)
   Genes: WP_069203334.1

5. Phosphoserine phosphatase (L-serine) (PSP_L), EC 3.1.3.3
   H2O + O-Phospho-L-serine => Phosphate + L-Serine  (cytosol)
   Genes: WP_069204248.1 or WP_069205886.1

6. Glycine hydroxymethyltransferase, reversible (GHMT2r), EC 2.1.2.1
   L-Serine + 5,6,7,8-Tetrahydrofolate <=> Glycine + H2O + 5,10-Methylenetetrahydrofolate  (cytosol)
   Genes: WP_069203405.1

7. Glycine C-acetyltransferase (GLYAT), EC 2.3.1.37
   Acetyl-CoA + Glycine <=> L-2-Amino-3-oxobutanoate + CoA  (cytosol)
   Genes: WP_083224575.1

8. L-serine deaminase (SERD_L), EC 4.3.1.19
   L-Serine => Ammonium + Pyruvate  (cytosol)
   Genes: WP_069205163.1 or WP_069205311.1